Lelliottia_amnigena_S37_bc37_testmultiplegenomes (TheMEMOLab/SalmonMicrobialGenomeAtlas_SMGA): Sulfur metabolism
Organism: Lelliottia amnigena
4 reactions and 12 genes.
The model file names no subsystems; reactions are grouped by the subsystem or pathway that their identifiers have in BiGG, VMH, KEGG or MetaCyc, so a group may be only a fragment of its pathway.

- Thiosulfate + Hydrogen cyanide <=> H+ + Sulfite + Thiocyanate in the cytosol. thiosulfate cyanide sulfurtranserase (EC 2.8.1.1), encoded by Lelliottia_amnigena_S37_bc37__testmultiplegenomes.RAST.CDS.2900 or Lelliottia_amnigena_S37_bc37__testmultiplegenomes.RAST.CDS.2242.
- 3 H+ + 3 NADPH + Sulfite => 3 H2O + 3 NADP+ + Hydrogen sulfide in the cytosol. hydrogen sulfide NADP plus oxidoreductase (EC 1.8.1.2, 1.8.2.2), encoded by Lelliottia_amnigena_S37_bc37__testmultiplegenomes.RAST.CDS.5700 and (Lelliottia_amnigena_S37_bc37__testmultiplegenomes.RAST.CDS.5698 or Lelliottia_amnigena_S37_bc37__testmultiplegenomes.RAST.CDS.5699).
- 3'-Phosphoadenylyl sulfate + Reduced thioredoxin => H+ + Adenosine 3',5'-bisphosphate + Sulfite + Oxidized thioredoxin in the cytosol. adenosine 3 5 bisphosphate sulfite oxidized thioredoxin oxidoreductase 3 phosphoadenosine 5 phosphosulfate forming (EC 1.8.4.8), encoded by (Lelliottia_amnigena_S37_bc37__testmultiplegenomes.RAST.CDS.5697 or Lelliottia_amnigena_S37_bc37__testmultiplegenomes.RAST.CDS.5696) or (Lelliottia_amnigena_S37_bc37__testmultiplegenomes.RAST.CDS.1908 or Lelliottia_amnigena_S37_bc37__testmultiplegenomes.RAST.CDS.1907).
- O2 + Reduced FMN + Methanesulfonate => H2O + H+ + FMN + Sulfite + Formaldehyde in the cytosol. FMNH2 dependent monooxygenase methanesulfonate (EC 1.14.14.34), encoded by Lelliottia_amnigena_S37_bc37__testmultiplegenomes.RAST.CDS.6598 or Lelliottia_amnigena_S37_bc37__testmultiplegenomes.RAST.CDS.6600 or Lelliottia_amnigena_S37_bc37__testmultiplegenomes.RAST.CDS.6599.